Lipids in Asticcacaulis biprosthecum C19
Subsystem of EMBL GEMs Asticcacaulis biprosthecum C19, a genome-scale metabolic model of Asticcacaulis biprosthecum C19. It holds 4 reactions and 1 gene.
The model file names no subsystems; reactions are grouped by the subsystem or pathway that their identifiers have in BiGG, VMH, KEGG or MetaCyc, so a group may be only a fragment of its pathway.

reaction | equation | compartment | EC | gene rule | PMID
Acetyl CoA C acyltransferase  decanoyl CoA | Acetyl-CoA + Decanoyl CoA <=> 3-Oxododecanoyl-CoA + CoA | cytosol | 2.3.1.16 | - | -
Acetyl CoA C acyltransferase  dodecanoyl CoA | Acetyl-CoA + Dodecanoyl CoA n C120CoA <=> 3-Oxotetradecanoyl-CoA + CoA | cytosol | - | - | -
Acyl CoA dehydrogenase  decanoyl CoA | NAD+ + Decanoyl CoA <=> Trans-Dec-2-enoyl-CoA + H+ + NADH | cytosol | 1.1.1, 1.3.99.3 | WP_006274658.1 | -
Acyl CoA dehydrogenase  dodecanoyl CoA | NAD+ + Dodecanoyl CoA n C120CoA <=> H+ + NADH + Trans Dodec 2 enoyl CoA | cytosol | - | WP_006274658.1 | -